Organism: Mycobacterium paraffinicum. Proteins placed by automatic annotation (unreviewed entries).

Sub-pathway: dimethylallyl diphosphate from (2E)-4-hydroxy-3-methylbutenyl diphosphate
Step 1 of 1: 4-hydroxy-3-methylbut-2-enyl diphosphate reductase (EC 1.17.7.4). Genes: ispH (BRW65_16005, A0A1Q4HSV6)
  dimethylallyl diphosphate + 2 oxidized [2Fe-2S]-[ferredoxin] + H2O = (2E)-4-hydroxy-3-methylbut-2-enyl diphosphate + 2 reduced [2Fe-2S]-[ferredoxin] + 2 H(+) [RHEA:24825]
  isopentenyl diphosphate + 2 oxidized [2Fe-2S]-[ferredoxin] + H2O = (2E)-4-hydroxy-3-methylbut-2-enyl diphosphate + 2 reduced [2Fe-2S]-[ferredoxin] + 2 H(+) [RHEA:24488]

Pathway: dimethylallyl diphosphate biosynthesis (isoprenoid biosynthesis) in Mycobacterium paraffinicum.
